A KEGG organism pathway
Organism: Neophocaena asiaeorientalis asiaeorientalis (Yangtze finless porpoise) (Eukaryotes > Animals > Mammals > Artiodactyla)
Derived from the reference map by orthology, which does not show that the pathway is active here.

Interactions and regulation (reference wiring, genes placed by orthology):
RORA/RORB/RORC is linked to NFIL3, BMAL1 and CRY1/CRY2 (relation type not given).
CREB1 is linked to PER1/PER2/PER3 (relation type not given).
NR1D1/NR1D2 is linked to NFIL3, BMAL1 and CRY1/CRY2 (relation type not given).
NFIL3 is linked to RORA/RORB/RORC, NR1D1/NR1D2 and PER1/PER2/PER3 (relation type not given).
BHLHE40/BHLHE41 is linked to BMAL1 (relation type not given).
DBP is linked to RORA/RORB/RORC, NR1D1/NR1D2 and PER1/PER2/PER3 (relation type not given).
The complex of CRY1/CRY2 + PER2 + CSNK1D/CSNK1E is linked to the complex of BMAL1 + CLOCK/NPAS2 (relation type not given).
The complex of BMAL1 + CLOCK/NPAS2 is linked to CRY1/CRY2, PER1/PER2/PER3, BHLHE40/BHLHE41, DBP and NR1D1/NR1D2 (relation type not given).
CSNK1D/CSNK1E is linked to PER1/PER2/PER3 (relation type not given).
The complex of RBX1/CUL1/112406589 [SKP1] + BTRC/FBXW11 is linked to PER1/PER2/PER3 (relation type not given).
The complex of RBX1/CUL1/112406589 [SKP1] + 112404400 [FBXL21] is linked to CRY1/CRY2 (relation type not given).
112404400 [FBXL21] is linked to FBXL3 (relation type not given).
The complex of RBX1/CUL1/112406589 [SKP1] + FBXL3 is linked to CRY1/CRY2 (relation type not given).
PRKAA1 group (PRKAA1, PRKAA2, PRKAB1, PRKAB2, PRKAG1, PRKAG2, PRKAG3) is linked to CRY1/CRY2 (relation type not given).

Genes:
CLOCK (112400752): circadian locomoter output cycles protein kaput [K02223; EC 2.3.1.48]
CRY1 (112391071): cryptochrome [K02295]
CRY2 (112402189): cryptochrome [K02295]
BMAL1 (112407633): aryl hydrocarbon receptor nuclear translocator-like protein 1 isoform X1 [K02296]
PER2 (112404689): period circadian protein 2 [K02633]
112406589: S-phase kinase-associated protein 1 [K03094]
CUL1 (112398350): cullin 1 [K03347]
BTRC (112392986): F-box and WD-40 domain protein 1/11 [K03362]
FBXW11 (112405074): F-box and WD-40 domain protein 1/11 [K03362]
NR1D1 (112398429): LOW QUALITY PROTEIN: nuclear receptor subfamily 1 group D member 1 [K03728]
BHLHE40 (112400979): class E basic helix-loop-helix protein 40 [K03729]
BHLHE41 (112391894): class E basic helix-loop-helix protein 41 [K03730]
RBX1 (112394651): E3 ubiquitin-protein ligase RBX1 [K03868; EC 2.3.2.32]
CREB1 (112395221): cyclic AMP-responsive element-binding protein 1 isoform X1 [K05870]
PRKAA1 (112405979): 5'-AMP-activated protein kinase catalytic subunit alpha-1 isoform X1 [K07198; EC 2.7.11.31]
PRKAA2 (112407082): 5'-AMP-activated protein kinase catalytic subunit alpha-2 [K07198; EC 2.7.11.31]
PRKAB1 (112408820): 5'-AMP-activated protein kinase subunit beta-1 [K07199]
PRKAB2 (112412979): 5'-AMP-activated protein kinase subunit beta-2 [K07199]
PRKAG1 (112394236): 5'-AMP-activated protein kinase subunit gamma-1 isoform X1 [K07200]
PRKAG2 (112405875): 5'-AMP-activated protein kinase subunit gamma-2 isoform X1 [K07200]
PRKAG3 (112411852): 5'-AMP-activated protein kinase subunit gamma-3 [K07200]
NR1D2 (112397774): nuclear receptor subfamily 1 group D member 2 [K08531]
RORA (112393117): nuclear receptor ROR-alpha [K08532]
RORB (112395671): nuclear receptor ROR-beta [K08533]
RORC (112411651): nuclear receptor ROR-gamma isoform X1 [K08534]
CSNK1D (112410127): casein kinase I isoform X1 [K08959; EC 2.7.11.1]
CSNK1E (112410850): casein kinase I isoform X1 [K08960; EC 2.7.11.1]
NPAS2 (112399059): neuronal PAS domain-containing protein 2 [K09026]
DBP (112415318): D site-binding protein [K09056]
NFIL3 (112390856): nuclear factor interleukin-3-regulated protein [K09059]
FBXL3 (112405501): F-box and leucine-rich repeat protein 3 [K10269]
112404400: F-box and leucine-rich repeat protein 21 [K10287]
PER1 (112401894): period circadian protein 1 [K21944]
PER3 (112402777): period circadian protein 3 [K21945]

This pathway is Circadian rhythm - Neophocaena asiaeorientalis asiaeorientalis (Yangtze finless porpoise).
KEGG pathway nasi04710
Class: Organismal Systems > Environmental adaptation
